Pantothenate and coenzyme A biosynthesis III

Organism: Chondrus crispus
Source: Plant Reactome R-CCR-1119394

Inferred computationally, by protein orthology, from the curated rice pathway; names of forms and residue numbers follow that pathway's proteins.

Parent pathway: Cofactor biosyntheses

Steps:

Reaction 1: pantoyl lactone+beta-alanine->pantothenate
Inputs: pantoyl lactone + b-Ala
Outputs: PanK
Compartment: cytosol
Enzyme or catalyst: CHC_T00001099001, pantoate-beta-alanine ligase activity (EC 6.3.2.1)
Where:
  pantoyl lactone = (R)-pantolactone
  b-Ala = beta-alanine zwitterion
  PanK = (R)-pantothenate

Members (1): CHC_T00001099001